Enzyme: Ern1
Organism: Mus musculus (translated from human by orthology)
Modification: phosphorylation
Protein name: Serine/threonine-protein kinase/endoribonuclease IRE1

Substrates and sites (the sources may list a subunit or partner of the modifying enzyme):
1. Ern1: Tyr628 [PhosphoSite, RLIMS-P, SIGNOR; PMID 25968568]